Putrescine degradation in Varanus komodoensis

Class: Amine and polyamine degradation. Proteins placed by automatic annotation (unreviewed entries).

Sub-pathway: N-acetylputrescine from putrescine
Step 1 of 1: diamine N-acetyltransferase (EC 2.3.1.57). Genes: SAT1 (A0A8D2JCW6)
  an alkane-alpha,omega-diamine + acetyl-CoA = an N-acetylalkane-alpha,omega-diamine + CoA + H(+) [RHEA:11116]
  spermidine + acetyl-CoA = N(1)-acetylspermidine + CoA + H(+) [RHEA:28150]
  spermine + acetyl-CoA = N(1)-acetylspermine + CoA + H(+) [RHEA:33099]

Not placed at a step:
Other members. Genes: ENSVKKG00000014632.1 (A0A8D2LII6)
